TCA cycle VI (Helicobacter) in Hypericibacter adhaerens
Subsystem of Hypericibacter-adhaerens (paromita98/RECONSTRUCTION-OF-GENOME-SCALE-METABOLIC-MODEL), a genome-scale metabolic model of Hypericibacter adhaerens. It holds 27 reactions and 3 genes.

reaction | equation | compartment | EC | gene rule | PMID
rxn00264_c0: (S)-Malate:oxygen oxidoreductase | O2 + L-Malate => H2O2 + Oxaloacetate | cytosol | 1.1.5.4, 1.1.3.3 | - | -
rxn00256_c0: acetyl-CoA:oxaloacetate C-acetyltransferase (thioester-hydrolysing) | H2O + Acetyl-CoA + Oxaloacetate => H+ + CoA + Citrate | cytosol | 2.3.3.3, 2.3.3.16, 2.3.3.1, 4.1.3.7 | - | -
rxn00973_c0: citrate hydroxymutase | Citrate <=> Isocitrate | cytosol | 4.2.1.3, 4.2.1.4 | - | -
rxn00198_c0: Isocitrate:NADP+ oxidoreductase (decarboxylating) | NADP + Isocitrate => CO2 + 2-Oxoglutarate + NADPH | cytosol | 1.1.1.42 | - | -
rxn31312_c0: 2-oxoglutarate synthase | H+ + CO2 + Succinyl-CoA + 2 Reducedferredoxin <=> 2-Oxoglutarate + CoA + 2 Oxidizedferredoxin | cytosol | 1.2.7.3, 1.2.7.9 | - | -
rxn01387_c0: Isocitrate:NADP+ oxidoreductase (decarboxylating) | NADP + Isocitrate <=> H+ + NADPH + Oxalosuccinate | cytosol | 1.1.1.42 | - | -
rxn00199_c0: oxalosuccinate carboxy-lyase (2-oxoglutarate-forming) | H+ + Oxalosuccinate => CO2 + 2-Oxoglutarate | cytosol | 1.1.1.42 | - | -
rxn15278_c0: Isocitrate:NADP+ oxidoreductase | NADP + D-threo-Isocitric acid <=> H+ + NADPH + Oxalosuccinate | cytosol | 1.1.1.42 | - | -
rxn15279_c0: Isocitrate:NADP+ oxidoreductase | NADP + D-erythro-Isocitric acid <=> H+ + NADPH + Oxalosuccinate | cytosol | 1.1.1.42 | - | -
rxn01388_c0: isocitrate hydro-lyase (cis-aconitate-forming) | Isocitrate <=> H2O + cis-Aconitate | cytosol | 4.2.1.3, 4.2.1.4 | - | -
rxn00974_c0: citrate hydro-lyase (cis-aconitate-forming) | Citrate <=> H2O + cis-Aconitate | cytosol | 4.2.1.3, 4.2.1.4 | - | -
rxn15280_c0: isocitrate hydro-lyase (cis-aconitate-forming) | D-threo-Isocitric acid <=> H2O + cis-Aconitate | cytosol | 4.2.1.3, 4.2.1.4 | - | -
rxn15281_c0: isocitrate hydro-lyase (cis-aconitate-forming) | D-erythro-Isocitric acid <=> H2O + cis-Aconitate | cytosol | 4.2.1.3, 4.2.1.4 | - | -
rxn15171_c0: citrate hydroxymutase | Citrate <=> D-threo-Isocitric acid | cytosol | 4.2.1.3, 4.2.1.4 | - | -
rxn15022_c0: Isocitrate:NADP+ oxidoreductase (decarboxylating) | NADP + D-threo-Isocitric acid => CO2 + 2-Oxoglutarate + NADPH | cytosol | 1.1.1.42 | - | -
rxn15172_c0: citrate hydroxymutase | Citrate <=> D-erythro-Isocitric acid | cytosol | 4.2.1.3, 4.2.1.4 | - | -
rxn15023_c0: Isocitrate:NADP+ oxidoreductase (decarboxylating) | NADP + D-erythro-Isocitric acid => CO2 + 2-Oxoglutarate + NADPH | cytosol | 1.1.1.42 | - | -
rxn00799_c0: (S)-malate hydro-lyase (fumarate-forming) | L-Malate <=> H2O + Fumarate | cytosol | 4.2.1.2 | NZ_CP042582_1_1360981_1359605 | -
rxn08527_c0: fumarate reductase | Fumarate + Menaquinol 8 => Succinate + Menaquinone 8 | cytosol | 1.3.5.1 | NZ_CP042582_1_5242369_5241689 or NZ_CP042582_1_5247734_5245953 | -
rxn09272_c0: fumarate reductase complex (i.e. FRD, involved in anaerobic respiration, repressed in aerobic respiration) | Succinate + Ubiquinone-8 => Fumarate + Ubiquinol-8 | cytosol | 1.3.5.1 | NZ_CP042582_1_5242369_5241689 or NZ_CP042582_1_5247734_5245953 | -
rxn08528_c0: fumarate reductase | Fumarate + 2-Demethylmenaquinol 8 => Succinate + 2-Demethylmenaquinone 8 | cytosol | 1.3.5.1 | NZ_CP042582_1_5242369_5241689 or NZ_CP042582_1_5247734_5245953 | -
rxn09417_c0: Succinic dehydrogenase | Succinate + Ubiquinone-6 => Fumarate + Ubiquinol-6 | cytosol | 1.3.5.1 | NZ_CP042582_1_5242369_5241689 or NZ_CP042582_1_5247734_5245953 | -
rxn13706_c0: succinate dehydrogenase (menaquinol 7:0 proton) | Fumarate [cytosol] + mql7 [extracellular space] <=> Succinate [cytosol] + Menaquinone 7 [extracellular space] | several | 1.3.5.1 | NZ_CP042582_1_5242369_5241689 or NZ_CP042582_1_5247734_5245953 | -
rxn13707_c0: succinate dehydrogenase (methylmenaquinol 7: 0proton) | Fumarate [cytosol] + methymenaquinol 7 [extracellular space] => Succinate [cytosol] + methylmenaquinone 7 [extracellular space] | several | 1.3.5.1 | NZ_CP042582_1_5242369_5241689 or NZ_CP042582_1_5247734_5245953 | -
rxn08901_c0: Malate dehydrogenase (menaquinone 8 as acceptor) | L-Malate + Menaquinone 8 => Oxaloacetate + Menaquinol 8 | cytosol | 1.1.5.4, 1.1.3.3 | - | -
rxn08900_c0: FAD-dependent malate dehydrogenase | L-Malate + Ubiquinone-8 => Oxaloacetate + Ubiquinol-8 | cytosol | 1.1.5.4, 1.1.3.3 | - | -
rxn10985_c0: MDH4 | L-Malate + Menaquinone6 => Oxaloacetate + Menaquinol6 | cytosol | 1.1.5.4, 1.1.3.3 | - | -